Organism: Arabidopsis thaliana Ler
Source: LerCyc enzyme list, placed on PMN pathways by enzyme name (computationally predicted pathway/genome database)

Reaction steps:
1. S-methyl-5'-thioadenosine + H2O => 5-(methylsulfanyl)-D-ribose + adenine (EC 3.2.2.9, 3.2.2.16)
   enzyme: 5'-methylthioadenosine nucleosidase, encoded by GENE-AXX17_AT4G28210, GENE-AXX17_AT4G33280
2. ATP + 5-(methylsulfanyl)-D-ribose => H+ + ADP + S-methyl-5-thio-α-D-ribose 1-phosphate (EC 2.7.1.100)
   enzyme: MTR kinase, encoded by GENE-AXX17_AT1G44020

Genes (3): GENE-AXX17_AT4G28210, GENE-AXX17_AT4G33280, GENE-AXX17_AT1G44020

This is the pathway S-methyl-5'-thioadenosine degradation I

Identifier: PWY-6754
Pathway class: S-methyl-5'-thioadenosine Degradation
Part of: L-methionine salvage cycle I (bacteria and plants); L-methionine salvage cycle II (plants)
Linked pathways: S-methyl-5'-thioadenosine -> spermine biosynthesis -> spermidine biosynthesis I
Evidence in the reference record: experimental
References: PMID 15557090

Summary (from the reference record of this pathway):
General Background S-methyl-5'-thioadenosine (MTA) is a side product in the biosynthesis of several important compounds. An important case is polyamine synthesis, where L-methionine is consumed through the utilization of S-adenosyl-L-methionine (SAM) in a reaction that releases MTA (see the pathway superpathway of polyamine biosynthesis II). MTA is a strong inhibitor of polyamine biosynthesis and transmethylation reactions, and its concentration needs to be tightly regulated. Another example is found in the pathogen Pseudomonas aeruginosa, where MTA is a by product in the synthesis of the autoinducer compounds PAI-1 and PAI-2 (see autoinducer AI-1 biosynthesis). To ensure that the pathways that produce MTA as a byproduct are not blocked, the organism must remove this compound. The most common way of achieving it is through the methionine salvage pathway, in which MTA is recycled through a series of reactions back to AMP and L-methionine. While the methionine salvage pathway is widely conserved, its initial steps, converting MTA to S-methyl-5-thio-α-D-ribose 1-phosphate, differ among microorganisms and plants (such as the bacteria Klebsiella pneumoniae [PMID 8694776] and Bacillus subtilis [PMID 12022921]), protozoans (such as Giardia intestinalis and Plasmodium falciparum [PMID 2854458]) and mammalian cells. The different routes employed by these organisms are described in the different pathways under S-methyl-5'-thioadenosine Degradation. About This Pathway This pathway is found mostly in bacteria and plants. In it MTA is degraded to S-methyl-5-thio-α-D-ribose 1-phosphate (MTRP) in two steps; MTA is initially cleaved to adenine and S-methyl-5-thio-D-ribose (MTR) by 5'-methylthioadenosine nucleosidase, followed by phosphorylation of MTR to MTRP by 5'-methylthioribose kinase.
